Lipoprotein biosynthesis (signal peptide cleavage) in Pistricoccus aurantiacus

Class: Protein modification. Proteins placed by automatic annotation (unreviewed entries).

Other members. Genes: lspA (FGL86_06925, A0A5B8SRG0)
